# DNA replication - Arcobacter defluvii
KEGG pathway adz03030
Organism: Arcobacter defluvii (Prokaryotes > Bacteria > Campylobacterota > Arcobacter)
The steps and any description are KEGG's general ones. This genome's genes are matched to them by orthology.
Class: Genetic Information Processing > Replication and repair

Genes:
* dnaQ1 (ADFLV_0641): DNA polymerase III, epsilon subunit [K02342; EC 2.7.7.7]
* dnaQ2 (ADFLV_0647): DNA polymerase III, epsilon subunit [K02342; EC 2.7.7.7]
* dnaQ3 (ADFLV_1026): DNA polymerase III, epsilon subunit [K02342; EC 2.7.7.7]
* ADFLV_1788: DEDDh 3'-5' exonuclease domain family protein [K02342; EC 2.7.7.7]
* dnaE (ADFLV_2894): DNA polymerase III, alpha subunit [K02337; EC 2.7.7.7]
* dnaX (ADFLV_0429): DNA polymerase III, gamma and tau subunits [K02343; EC 2.7.7.7]
* holB (ADFLV_1569): DNA polymerase III, delta prime subunit [K02341; EC 2.7.7.7]
* holA (ADFLV_0389): DNA polymerase III, delta subunit [K02340; EC 2.7.7.7]
* dnaN (ADFLV_0002): DNA polymerase III, beta subunit [K02338; EC 2.7.7.7]
* dnaB (ADFLV_0812): replicative DNA helicase [K02314; EC 5.6.2.3]
* dnaG (ADFLV_2139): DNA primase [K02316; EC 2.7.7.101]
* ssb (ADFLV_0391): single-stranded DNA binding protein [K03111]
* ADFLV_1055: ribonuclease H family protein [K03469; EC 3.1.26.4]
* rnhA (ADFLV_2030): ribonuclease HI [K03469; EC 3.1.26.4]
* rnhB (ADFLV_2156): ribonuclease HII [K03470; EC 3.1.26.4]
* ligA (ADFLV_1691): DNA ligase, NAD-dependent [K01972; EC 6.5.1.2]
